MapMan bin: RNA processing > messenger ribonucleoparticle (mRNP) export > TREX/THO mRNP trafficking complex > mRNA export adaptor activities > UAP56-associated factor (UIEF)
Species: Sequoiadendron giganteum
Database: MapMan bin assignment (PLAZA 5.0)
Identifier: 16.10.1.2.2
Parent bin: RNA processing > messenger ribonucleoparticle (mRNP) export > TREX/THO mRNP trafficking complex > mRNA export adaptor activities

Genes assigned to this bin (1):
- SEGI_32593
